Target: Gsto1
Organism: Mus musculus (translated from human by orthology)
Identifier: O09131
Protein name: Glutathione S-transferase omega-1

Regulation collected from pathway and interaction resources:
- Ar (Androgen receptor) regulates transcription of Gsto1 [HTRIdb; PMID 20610535]
- Transcription factors without a cited paper, each regulates transcription of Gsto1: Nfe2l2 [HOCOMOCO, JASPAR, KEGG, DoRothEA confidence C]
- Binding partners, no direction known: Eef1g [HPRD, SPIKE; PMID 16169070]; Kat5 [HPRD, SPIKE; PMID 16169070]; Setdb1 [HPRD, SPIKE; PMID 16169070]